Protein homeostasis > ubiquitin-proteasome system > ubiquitin-fold protein conjugation > ubiquitin conjugation (ubiquitylation) > ubiquitin-ligase E3 activities > RING-domain E3 ligase activities > E3 ubiquitin ligase (SNIPER)
Brassica oleracea, MapMan bin assignment (PLAZA 5.0)

Identifier: 19.2.2.1.4.3.9
Parent bin: Protein homeostasis > ubiquitin-proteasome system > ubiquitin-fold protein conjugation > ubiquitin conjugation (ubiquitylation) > ubiquitin-ligase E3 activities > RING-domain E3 ligase activities

Genes assigned to this bin (4):
- BolC5t29954H
- BolC8t52145H
- BolC7t42478H
- BolC8t49915H
